1-deoxy-D-xylulose 5-phosphate biosynthesis in Limnospira maxima CS-328

Class: Metabolic intermediate biosynthesis. Proteins placed by automatic annotation (unreviewed entries).

Sub-pathway: 1-deoxy-D-xylulose 5-phosphate from D-glyceraldehyde 3-phosphate and pyruvate
Step 1 of 1: 1-deoxy-D-xylulose-5-phosphate synthase (EC 2.2.1.7). Genes: dxs (AmaxDRAFT_5454, B5W9K4)
  D-glyceraldehyde 3-phosphate + pyruvate + H(+) = 1-deoxy-D-xylulose 5-phosphate + CO2 [RHEA:12605]
